# Nucleotide metabolism > purines

Organism: Triticum aestivum
Source: MapMan bin assignment (PLAZA 5.0)

Nucleotide metabolism > purines > ribonucleotide (RN) anabolism (54):
LOC123045329, LOC123045439, LOC123053165, LOC123057086, LOC123059372, LOC123060587, LOC123062759, LOC123063293, LOC123065029, LOC123069188, LOC123069501, LOC123071583, LOC123072248, LOC123077712, LOC123079922, LOC123080489, LOC123085689, LOC123087179, LOC123087814, LOC123088148, LOC123089920, LOC123090785, LOC123092316, LOC123093331, LOC123093518,
LOC123095792, LOC123095793, LOC123097653, LOC123098613, LOC123098793, LOC123099981, LOC123104033, LOC123106570, LOC123112264, LOC123114113, LOC123115687, LOC123121111, LOC123121782, LOC123123600, LOC123124354, LOC123134444, LOC123136280, LOC123142552, LOC123151680, LOC123159501, LOC123160977, LOC123170458, LOC123181025, LOC123182123, LOC123182292,
LOC123182810, LOC123183241, LOC123189078, LOC543243

Nucleotide metabolism > purines > GMP biosynthesis (24):
- LOC123187633 (N6-mAMP deaminase)
- LOC123187339 (probable AMP deaminase)
- LOC123123044 (inosine-5'-monophosphate dehydrogenase-like)
- LOC123181730 (probable AMP deaminase)
- LOC123043531 (probable AMP deaminase)
- LOC123052783 (probable AMP deaminase)
- TraesCS1A03G0656900
- TraesCS3B03G0743400
- LOC123051393 (probable AMP deaminase)
- LOC123051722 (N6-mAMP deaminase)
- LOC123092860 (GMP synthase [glutamine-hydrolyzing]-like)
- LOC123051721 (N6-mAMP deaminase-like)
- LOC123043847 (N6-mAMP deaminase)
- LOC123143226 (GMP synthase [glutamine-hydrolyzing])
- LOC123040697 (probable AMP deaminase)
- LOC123113512 (inosine-5'-monophosphate dehydrogenase)
- TraesCS1D03G0614800
- TraesCS3A03G0655500
- LOC123187634 (N6-mAMP deaminase)
- LOC123135649 (GMP synthase [glutamine-hydrolyzing])
- LOC123105254 (inosine-5'-monophosphate dehydrogenase)
- LOC123131774 (GMP synthase [glutamine-hydrolyzing])
- LOC123048820 (N6-mAMP deaminase)
- LOC123129105 (probable AMP deaminase)

Nucleotide metabolism > purines > salvage pathway (15):
LOC100037608 LOC123040878 LOC123045960 LOC123102381 LOC123119570 LOC123127722 LOC123127780 LOC123137462 LOC123137521 LOC123144817 LOC123144876 LOC123180716 LOC123189694 LOC543100 LOC543227

Nucleotide metabolism > purines > phosphotransfers (27):
LOC123167946, LOC123110928, LOC123164178, LOC123099946, LOC123102920, LOC123143494, LOC123156879, LOC123136018, LOC123105801, LOC123190983, LOC123085721, LOC123047327, LOC123160285, LOC123167186, LOC123093588, LOC123092284, LOC123148246, LOC123131972, LOC123055129, LOC123110857, LOC123147517, LOC123098861, LOC123102677, LOC123147626, LOC123119954,
LOC123160585, LOC123119876

Nucleotide metabolism > purines > catabolism (44):
LOC100037659, LOC123039206, LOC123047435, LOC123049061, LOC123052732, LOC123055233, LOC123060242, LOC123062701, LOC123068748, LOC123077250, LOC123079860, LOC123082767, LOC123085522, LOC123087782, LOC123092513, LOC123097829, LOC123102323, LOC123105188, LOC123107096, LOC123110500, LOC123113467, LOC123114146, LOC123117609, LOC123117610, LOC123119505,
LOC123122991, LOC123123639, LOC123123640, LOC123125438, LOC123126082, LOC123143571, LOC123149235, LOC123152926, LOC123155787, LOC123157220, LOC123163831, LOC123164818, LOC123180150, LOC123181425, LOC123182500, LOC123188573, LOC123188590, TraesCS2A03G1299200, TraesCS6B03G0294800

Nucleotide metabolism > purines > extracellular ATP (30):
LOC123132329, LOC123055288, LOC123132339, LOC123049110, LOC123065040, LOC123055388, LOC123185137, LOC123041135, LOC123180182, LOC123181984, LOC123181980, LOC123052425, LOC123169916, LOC123159880, LOC123055280, LOC123188711, LOC123143692, LOC123096113, LOC123107477, LOC123182811, LOC123086868, LOC123136181, LOC123181983, LOC123091113, LOC123181994,
LOC123132149, LOC123132355, LOC123132496, TraesCS1B03G1027000, LOC123188283

Identifier: 6.1
Parent bin: Nucleotide metabolism
Child terms with annotated genes: Nucleotide metabolism > purines > ribonucleotide (RN) anabolism (54); Nucleotide metabolism > purines > GMP biosynthesis (24); Nucleotide metabolism > purines > salvage pathway (15); Nucleotide metabolism > purines > phosphotransfers (27); Nucleotide metabolism > purines > catabolism (44); Nucleotide metabolism > purines > extracellular ATP (30)
